# Selenocompound metabolism - Desulfitobacterium nosdiversum
KEGG pathway dns00450
Organism: Desulfitobacterium nosdiversum (Prokaryotes > Bacteria > Clostridia > Desulfitobacterium)
Genes are placed on KEGG's reference pathway by orthology. The organism may not use every step.
Only part of this genome's gene assignments is listed here.
Class: Metabolism > Metabolism of other amino acids

[Reactions]
  Hydrogen selenide => Selenophosphoric acid. ATP + Hydrogen selenide + H2O <=> AMP + Selenophosphoric acid + Orthophosphate (R03595, EC 2.7.9.3). Catalysed by selenide, water dikinase: selD (ACHOLT_19010).
  Selenate => Adenylyl selenate. ATP + Selenate <=> Diphosphate + Adenylyl selenate (R04929, EC 2.7.7.4). Catalysed by sulfate adenylyltransferase subunit 2: cysD (ACHOLT_13110).
